Protein biosynthesis > translation initiation > mRNA loading > mRNA unwinding factor (eIF4A)
Sorghum bicolor, MapMan bin assignment (PLAZA 5.0)

Identifier: 17.4.2.1
Parent bin: Protein biosynthesis > translation initiation > mRNA loading

Genes assigned to this bin (2):
- LOC8063831 (eukaryotic initiation factor 4A-3)
- LOC8073377 (eukaryotic initiation factor 4A)
